EMBL GEMs Plesiocystis pacifica SIR 1: Glycerolipid metabolism
Organism: Plesiocystis pacifica SIR 1
3 reactions and 6 genes.
The model file names no subsystems; reactions are grouped by the subsystem or pathway that their identifiers have in BiGG, VMH, KEGG or MetaCyc, so a group may be only a fragment of its pathway.

- D-Glyceraldehyde + H+ + NADPH => Glycerol + NADP+ in the cytosol. Alcohol dehydrogenase  glycerol  NADP (EC 1.1.1.72), encoded by WP_006969485.1 or WP_045117351.1.
- ATP + Dihydroxyacetone => ADP + Dihydroxyacetone phosphate + H+ in the cytosol. Dihydroxyacetone kinase (EC 2.7.1.29), encoded by WP_006973963.1.
- D-Glyceraldehyde + H2O + NAD+ => (R)-Glycerate + 2 H+ + NADH in the cytosol. D-Glyceraldehyde dehydrogenase (EC 1.2.1.3), encoded by WP_006972056.1 or WP_006973652.1 or WP_006977074.1.